Phenylalanine, tyrosine and tryptophan biosynthesis - Lysobacter capsici
KEGG pathway lcp00400
Organism: Lysobacter capsici (Prokaryotes > Bacteria > other Gammaproteobacteria > Lysobacter)
The steps and any description are KEGG's general ones. This genome's genes are matched to them by orthology.
Class: Metabolism > Amino acid metabolism

[Shikimate pathway, phosphoenolpyruvate + erythrose-4P => chorismate (module M00022, complete in this genome)]
1. Phosphoenolpyruvate + D-Erythrose 4-phosphate => 2-Dehydro-3-deoxy-D-arabino-heptonate 7-phosphate. Phosphoenolpyruvate + D-Erythrose 4-phosphate + H2O <=> 2-Dehydro-3-deoxy-D-arabino-heptonate 7-phosphate + Orthophosphate (R01826, EC 2.5.1.54). Catalysed by 3-deoxy-7-phosphoheptulonate synthase: LC55x_3926.
2. 2-Dehydro-3-deoxy-D-arabino-heptonate 7-phosphate => 3-Dehydroquinate. 2-Dehydro-3-deoxy-D-arabino-heptonate 7-phosphate <=> 3-Dehydroquinate + Orthophosphate (R03083, EC 4.2.3.4). Catalysed by 3-dehydroquinate synthase: aroB (LC55x_1280).
3. 3-Dehydroquinate <=> 3-Dehydroshikimate. 3-Dehydroquinate <=> 3-Dehydroshikimate + H2O (R03084, EC 4.2.1.10). Catalysed by 3-dehydroquinate dehydratase II: aroQ (LC55x_0878), LC55x_3262, LC55x_1755.
4. 3-Dehydroshikimate <=> Shikimate. Shikimate + NADP+ <=> 3-Dehydroshikimate + NADPH + H+ (R02413, EC 1.1.1.25). Catalysed by shikimate dehydrogenase: aroE (LC55x_5117).
5. Shikimate => Shikimate 3-phosphate. ATP + Shikimate <=> ADP + Shikimate 3-phosphate (R02412, EC 2.7.1.71). Catalysed by shikimate kinase: LC55x_1281.
6. Shikimate 3-phosphate <=> 5-O-(1-Carboxyvinyl)-3-phosphoshikimate. Phosphoenolpyruvate + Shikimate 3-phosphate <=> Orthophosphate + 5-O-(1-Carboxyvinyl)-3-phosphoshikimate (R03460, EC 2.5.1.19). Catalysed by 3-phosphoshikimate 1-carboxyvinyltransferase: aroA (LC55x_2259).
7. 5-O-(1-Carboxyvinyl)-3-phosphoshikimate => Chorismate. 5-O-(1-Carboxyvinyl)-3-phosphoshikimate <=> Chorismate + Orthophosphate (R01714, EC 4.2.3.5). Catalysed by chorismate synthase: aroC (LC55x_3037).

[Tryptophan biosynthesis, chorismate => tryptophan (module M00023, complete in this genome)]
1. Chorismate => Anthranilate. Chorismate + Ammonia <=> Anthranilate + Pyruvate + H2O (R00985, EC 4.1.3.27). Catalysed by anthranilate synthase component I: trpE (LC55x_4419); anthranilate synthase component II: trpG (LC55x_4413). Alternatively: Chorismate + L-Glutamine <=> Anthranilate + Pyruvate + L-Glutamate (R00986, EC 4.1.3.27). Catalysed by anthranilate synthase component I: trpE; anthranilate synthase component II: trpG.
2. Anthranilate <=> N-(5-Phospho-D-ribosyl)anthranilate. N-(5-Phospho-D-ribosyl)anthranilate + Diphosphate <=> Anthranilate + 5-Phospho-alpha-D-ribose 1-diphosphate (R01073, EC 2.4.2.18). Catalysed by anthranilate phosphoribosyltransferase: trpD (LC55x_4412).
3. N-(5-Phospho-D-ribosyl)anthranilate <=> 1-(2-Carboxyphenylamino)-1-deoxy-D-ribulose 5-phosphate (R03509, EC 5.3.1.24). Catalysed by phosphoribosylanthranilate isomerase: LC55x_3031.
4. 1-(2-Carboxyphenylamino)-1-deoxy-D-ribulose 5-phosphate <=> Indoleglycerol phosphate. 1-(2-Carboxyphenylamino)-1-deoxy-D-ribulose 5-phosphate <=> Indoleglycerol phosphate + CO2 + H2O (R03508, EC 4.1.1.48). Catalysed by indole-3-glycerol phosphate synthase: LC55x_4406.
5. Indoleglycerol phosphate <=> L-Tryptophan. L-Serine + Indoleglycerol phosphate <=> L-Tryptophan + D-Glyceraldehyde 3-phosphate + H2O (R02722, EC 4.2.1.20). Catalysed by tryptophan synthase alpha chain: trpA (LC55x_3028); tryptophan synthase beta chain: trpB (LC55x_3029).

[Further reactions]
  Chorismate <=> Prephenate (R01715, EC 5.4.99.5). Catalysed by chorismate mutase / prephenate dehydratase: pheA (LC55x_2257).
  Prephenate => Phenylpyruvate. Prephenate <=> Phenylpyruvate + H2O + CO2 (R01373, EC 4.2.1.51). Catalysed by chorismate mutase / prephenate dehydratase: pheA.
  Phenylpyruvate <=> L-Phenylalanine. L-Phenylalanine + 2-Oxoglutarate <=> Phenylpyruvate + L-Glutamate (R00694, EC 2.6.1.1, 2.6.1.9). Catalysed by aspartate aminotransferase: LC55x_3908; histidinol-phosphate aminotransferase: hisC (LC55x_2258), hisC (LC55x_3270).
  3-(4-Hydroxyphenyl)pyruvate <=> L-Tyrosine. L-Tyrosine + 2-Oxoglutarate <=> 3-(4-Hydroxyphenyl)pyruvate + L-Glutamate (R00734, EC 2.6.1.1, 2.6.1.9). Catalysed by aspartate aminotransferase: LC55x_3908; histidinol-phosphate aminotransferase: hisC.
  L-Arogenate => L-Phenylalanine. L-Arogenate <=> L-Phenylalanine + H2O + CO2 (R00691, EC 4.2.1.51). Catalysed by chorismate mutase / prephenate dehydratase: pheA.
  Chorismate => 3-Hydroxybenzoate. Chorismate <=> 3-Hydroxybenzoate + Pyruvate (R10597, EC 4.1.3.45). Catalysed by chorismate lyase / 3-hydroxybenzoate synthase: LC55x_5095.
  Indoleglycerol phosphate <=> Indole. Indoleglycerol phosphate <=> Indole + D-Glyceraldehyde 3-phosphate (R02340, EC 4.2.1.20). Catalysed by tryptophan synthase alpha chain: trpA; tryptophan synthase beta chain: trpB.
  Indole => L-Tryptophan. L-Serine + Indole <=> L-Tryptophan + H2O (R00674, EC 4.2.1.20). Catalysed by tryptophan synthase alpha chain: trpA; tryptophan synthase beta chain: trpB.
  L-Phenylalanine => L-Tyrosine. Tetrahydrobiopterin + L-Phenylalanine + Oxygen <=> Dihydrobiopterin + L-Tyrosine + H2O (R01795, EC 1.14.16.1). Catalysed by phenylalanine-4-hydroxylase: phhA (LC55x_0072).

[Compounds on the reference map, across all species]
Phosphoenolpyruvate; L-Tryptophan; L-Phenylalanine; L-Tyrosine; Anthranilate; 5-Phospho-alpha-D-ribose 1-diphosphate; Phenylpyruvate; 3,4-Dihydroxybenzoate; Chorismate; Prephenate; D-Erythrose 4-phosphate; Quinate; D-Fructose 1,6-bisphosphate; L-Aspartate 4-semialdehyde; Indole; Shikimate; 3-Hydroxybenzoate; L-Arogenate; 3-Dehydroquinate; D-Fructose 1-phosphate; 3-(4-Hydroxyphenyl)pyruvate; 5-O-(1-Carboxyvinyl)-3-phosphoshikimate; 1-(2-Carboxyphenylamino)-1-deoxy-D-ribulose 5-phosphate; 3-Dehydroshikimate; Shikimate 3-phosphate; Indoleglycerol phosphate; N-(5-Phospho-D-ribosyl)anthranilate; 2-Dehydro-3-deoxy-D-arabino-heptonate 7-phosphate; 6-Deoxy-5-ketofructose 1-phosphate; 2-Amino-3,7-dideoxy-D-threo-hept-6-ulosonic acid; L-Homophenylalanine; 2-Oxo-4-phenylbutyric acid; 2-Benzylmalic acid; 3-Benzylmalic acid; (4R,5R)-4,5-Dihydroxycyclohexa-1(6),2-diene-1-carboxylate

[Modules complete in this genome]
  Shikimate pathway, phosphoenolpyruvate + erythrose-4P => chorismate (M00022)
  Tryptophan biosynthesis, chorismate => tryptophan (M00023)

[Related pathways]
  Glycolysis / Gluconeogenesis; Pentose phosphate pathway; Ubiquinone and other terpenoid-quinone biosynthesis; Tyrosine metabolism; Phenylalanine metabolism; Benzoate degradation; Tryptophan metabolism; Carbon fixation by Calvin cycle; Folate biosynthesis; Biosynthesis of siderophore group nonribosomal peptides
